# Lipid metabolism > lipid degradation > sphingolipid degradation > ceramidase activities > alkaline ceramidase (TOD1)

Organism: Aegilops tauschii
Source: MapMan bin assignment (PLAZA 5.0)

Genes assigned to this bin (1):
- AET3Gv20319900

Identifier: 5.7.5.2.3
Parent bin: Lipid metabolism > lipid degradation > sphingolipid degradation > ceramidase activities
